# Cct7
Organism: Mus musculus (translated from human by orthology)
Identifier: P80313
Protein name: T-complex protein 1 subunit eta

Regulation collected from pathway and interaction resources:
Map3k3 (Mitogen-activated protein kinase kinase kinase 3) acts on Cct7 [HINT, PhosphoPoint, SPIKE; PMID 14743216, 32707033, 17145710]
Ripk3 (Receptor-interacting serine/threonine-protein kinase 3) acts on Cct7 [PhosphoPoint, SPIKE; PMID 14743216, 17145710]
Tbk1 (Serine/threonine-protein kinase TBK1) acts on Cct7 [PhosphoPoint, SPIKE; PMID 14743216, 17145710]
Esr1 (Estrogen receptor) regulates transcription of Cct7 [HTRIdb; PMID 18414489]
Binding partners, no direction known: Atg10 [SPIKE; PMID 20562859]; Atg3 [SPIKE; PMID 20562859]; Atp5f1c [HPRD, SPIKE; PMID 16169070]; Cct2 [HINT, IntAct; PMID 30955883, 33836586, 33961781, 35271311, 35449234, 36493755, 37193829, 37852256, 38307855, 30021884]; Crmp1 [HPRD, SPIKE; PMID 16169070]; Eef1g [HPRD, SPIKE; PMID 16169070]; Kat5 [HPRD, SPIKE; PMID 16169070]; Med31 [HPRD, SPIKE; PMID 16169070]; Tcp1 [HINT, HPRD; PMID 30955883, 31253771, 33836586, 33961781, 35271311, 35449234, 36493755, 37193829, 37852256, 38307855, 9250675]; Tecpr1 [SPIKE; PMID 20562859]; Znrd2 [HINT, HPRD, HuRI, IntAct; PMID 35271311, 11591653, 25416956, 31515488, 32296183]